Nucleotides and nucleic acids in Catenuloplanes japonicus NRRL B 16061
Subsystem of EMBL GEMs Catenuloplanes japonicus NRRL B 16061, a genome-scale metabolic model of Catenuloplanes japonicus NRRL B 16061. It holds 4 reactions and 1 gene.
The model file names no subsystems; reactions are grouped by the subsystem or pathway that their identifiers have in BiGG, VMH, KEGG or MetaCyc, so a group may be only a fragment of its pathway.

1. 3  nucleotidase  3  AMP (3NUCLE1), EC 3.1.3.6
   H2O + 3'-AMP → Adenosine + Phosphate  (cytosol)
   Genes: WP_033339967.1

2. 3  nucleotidase  3  UMP (3NUCLE2), EC 3.1.3.6
   H2O + 3'-UMP → Phosphate + Uridine  (cytosol)
   Genes: WP_033339967.1

3. 3  nucleotidase  3  cMP (3NUCLE3), EC 3.1.3.6
   H2O + 3'-cmp → Cytidine + Phosphate  (cytosol)
   Genes: WP_033339967.1

4. 3  nucleotidase  guanosine 3  phosphate (3NUCLE4), EC 3.1.3.6
   H2O + 3'-GMP → Guanosine + Phosphate  (cytosol)
   Genes: WP_033339967.1